Organism: Sus scrofa

Ligands in cell-cell communication lists:
1. INSL3 (Insulin-like 3): listed by ConnectomeDB2025; inferred from the human pair; PMID 16411781
2. RLN2: listed by ConnectomeDB2025; inferred from the human pair; PMID 16411781, 24641548
3. RLN3 (Relaxin-3): listed by ConnectomeDB2025; inferred from the human pair; PMID 15367576, 16411781

Receptor: RXFP3